# Epsti1
Organism: Rattus norvegicus (translated from human by orthology)
Identifier: Q5BK43
Protein name: Epithelial-stromal interaction protein 1

Regulation collected from pathway and interaction resources:
- Foxp3 regulates transcription of Epsti1 [HTRIdb; PMID 20554955]
- Klf8 induces transcription of Epsti1 [TRRUST, DoRothEA confidence D; PMID 24096480]